Protoporphyrin-IX biosynthesis in Pararhodobacter oceanensis

Class: Porphyrin-containing compound metabolism. Proteins placed by automatic annotation (unreviewed entries).

Sub-pathway: 5-aminolevulinate from glycine
Step 1 of 1: 5-aminolevulinate synthase (EC 2.3.1.37). Genes: hemA (DDE20_11220, A0A2T8HTX3)
  succinyl-CoA + glycine + H(+) = 5-aminolevulinate + CO2 + CoA [RHEA:12921]

Sub-pathway: coproporphyrinogen-III from 5-aminolevulinate
Step 1 of 4: porphobilinogen synthase (EC 4.2.1.24). Genes: DDE20_01125 (A0A2T8HXN4)
  2 5-aminolevulinate = porphobilinogen + 2 H2O + H(+) [RHEA:24064]
Step 2 of 4: hydroxymethylbilane synthase (EC 2.5.1.61). Genes: hemC (DDE20_03095, A0A2T8HZI6)
  4 porphobilinogen + H2O = hydroxymethylbilane + 4 NH4(+) [RHEA:13185]
Step 4 of 4: uroporphyrinogen decarboxylase (EC 4.1.1.37). Genes: hemE (DDE20_00245, A0A2T8HX97)
  uroporphyrinogen III + 4 H(+) = coproporphyrinogen III + 4 CO2 [RHEA:19865]

Sub-pathway: protoporphyrinogen-IX from coproporphyrinogen-III (AdoMet route)
Step 1 of 1: coproporphyrinogen dehydrogenase (EC 1.3.98.3). Genes: hemN (DDE20_13650, A0A2T8HRV6)
  coproporphyrinogen III + 2 S-adenosyl-L-methionine = protoporphyrinogen IX + 2 5'-deoxyadenosine + 2 L-methionine + 2 CO2 [RHEA:15425]

Sub-pathway: protoporphyrin-IX from protoporphyrinogen-IX
Step 1 of 1. Genes: DDE20_10125 (A0A2T8HT24)
  protoporphyrinogen IX + 3 A = protoporphyrin IX + 3 AH2 [RHEA:62000]
